Cellular respiration > oxidative phosphorylation > cytochrome c oxidase complex > core components > component COX5b
Panicum hallii, MapMan bin assignment (PLAZA 5.0)

Identifier: 2.4.5.1.4
Parent bin: Cellular respiration > oxidative phosphorylation > cytochrome c oxidase complex > core components

Genes assigned to this bin (4):
Pahal.4G331100, Pahal.7G282200, Pahal.5G247100, Pahal.3G158500
